Organism: Sorghum bicolor
Source: SorghumBicolorCyc table of 20230103 (computationally predicted pathway/genome database)

Reactions in order:
1. chorismate + L-glutamine => H+ + anthranilate + L-glutamate + pyruvate (EC 4.1.3.27)
   enzyme: anthranilate synthase, encoded by Sobic.001G427700, Sobic.001G112700, Sobic.001G029300, Sobic.006G109100
2. anthranilate + 5-phospho-α-D-ribose 1-diphosphate => N-(5-phosphoribosyl)-anthranilate + diphosphate (EC 2.4.2.18)
   enzyme: anthranilate phosphoribosyl transferase, encoded by Sobic.001G523800
3. N-(5-phosphoribosyl)-anthranilate => 1-(2-carboxyphenylamino)-1-deoxy-D-ribulose 5-phosphate (EC 5.3.1.24)
   enzyme: phosphoribosylanthranilate isomerase, encoded by Sobic.010G147500, Sobic.004G118400
4. H+ + 1-(2-carboxyphenylamino)-1-deoxy-D-ribulose 5-phosphate => (1S,2R)-1-C-(indol-3-yl)glycerol 3-phosphate + CO2 + H2O (EC 4.1.1.48)
   enzyme: indole-3-glycerol phosphate synthase, encoded by Sobic.004G143900, Sobic.007G086600, Sobic.006G112600, Sobic.002G160600
5. (1S,2R)-1-C-(indol-3-yl)glycerol 3-phosphate => indole + D-glyceraldehyde 3-phosphate (EC 4.1.2.8)
   enzyme: indoleglycerol phosphate aldolase, encoded by Sobic.001G056400, Sobic.001G056500, Sobic.010G198000, Sobic.007G032000, Sobic.001G056601, Sobic.002G054700
6. L-serine + indole => L-tryptophan + H2O (EC 4.2.1.122)
   enzyme: tryptophan synthase, encoded by Sobic.010G198000, Sobic.007G032000, Sobic.001G056601, Sobic.002G054700

Genes (17): Sobic.001G427700, Sobic.001G112700, Sobic.001G029300, Sobic.006G109100, Sobic.001G523800, Sobic.010G147500, Sobic.004G118400, Sobic.004G143900, Sobic.007G086600, Sobic.006G112600, Sobic.002G160600, Sobic.001G056400, Sobic.001G056500, Sobic.010G198000, Sobic.007G032000, Sobic.001G056601, Sobic.002G054700

Pathway name: L-tryptophan biosynthesis

Identifier: TRPSYN-PWY
Pathway class: L-tryptophan Biosynthesis
Linked pathways: L-serine -> L-serine biosynthesis I; L-glutamine -> L-glutamine biosynthesis I; 5-phospho-α-D-ribose 1-diphosphate -> PRPP biosynthesis
Evidence in the reference record: experimental

Summary (from the reference record of this pathway):
Tryptophan is an essential amino acid. It is synthesized by plants and microbes. The tryptophan biosynthesis pathway in plants is essentially the same as it occurs in microbes[PMID 7640526]. The primary role of the pathway in microbes is to supply tryptophan for protein biosynthesis. In contrast, plants also use the pathway to provide precursors for the synthesis of plant hormone auxin and plant secondary metabolites including glucosinolates and alkaloids. Like its counterpart in microbes, the plant enzyme, anthranilate synthase, catalyzing the first step of the pathway is feed-back regulated by the end product tryptophan[PMID 7972519]. Interestingly, naturally occurring feedback-insensitive anthranilate synthase has been reported in a few plants[PMID 9625706, 16989878]. Expression of the Arabidopsis anthranilate synthase genes is induced by wounding and pathogen infection[PMID 8400875]. The pathway occurs in the chloroplast[PMID 7890741].
